MapMan bin: Protein biosynthesis > ribosome biogenesis > large ribosomal subunit (LSU) > LSU proteome > component RPP3
Species: Oryza sativa ssp. indica
Database: MapMan bin assignment (PLAZA 5.0)
Identifier: 17.1.2.1.48
Parent bin: Protein biosynthesis > ribosome biogenesis > large ribosomal subunit (LSU) > LSU proteome

Genes assigned to this bin (2):
- OsR498G0100481600.01
- OsR498G0613255600.01
